Hexose metabolism in Holdemanella porci

Class: Carbohydrate metabolism. Proteins placed by automatic annotation (unreviewed entries).

Member: aldose 1-epimerase (EC 5.1.3.3). Genes: FYJ55_05655 (A0A6N7VHL3)
  alpha-D-glucose = beta-D-glucose [RHEA:10264]
